Solute transport > porins > outer membrane porin (OEP37)
Magnolia biondii, MapMan bin assignment (PLAZA 5.0)

Identifier: 24.4.5
Parent bin: Solute transport > porins

Genes assigned to this bin (1):
- MBI10_g16333_MAGBIO
